Cofactor and Prosthetic Group Biosynthesis in Clostridium collagenovorans DSM 3089
Subsystem of EMBL GEMs Clostridium collagenovorans DSM 3089, a genome-scale metabolic model of Clostridium collagenovorans DSM 3089. It holds 87 reactions and 73 genes.
The model file names no subsystems; reactions are grouped by the subsystem or pathway that their identifiers have in BiGG, VMH, KEGG or MetaCyc, so a group may be only a fragment of its pathway.

1. 4-amino-4-deoxychorismate synthase (ADCS), EC 2.6.1.85
   Chorismate + L-Glutamine => 4-amino-4-deoxychorismate + L-Glutamate  (cytosol)
   Genes: WP_072830196.1 and WP_072830199.1

2. 4-aminobenzoate synthase (ADCL), EC 4.1.3.38
   4-amino-4-deoxychorismate => 4-Aminobenzoate + H+ + Pyruvate  (cytosol)
   Genes: WP_072829262.1 or WP_084666032.1

3. Dihydropteroate synthase (DHPS2), EC 2.5.1.15
   4-Aminobenzoate + 6-hydroxymethyl-dihydropterin pyrophosphate => Dihydropteroate + Diphosphate  (cytosol)
   Genes: WP_072830190.1

4. Dihydrofolate synthase (DHFS), EC 6.3.2.17
   ATP + Dihydropteroate + L-Glutamate => ADP + 7,8-Dihydrofolate + H+ + Phosphate  (cytosol)
   Genes: WP_072831276.1

5. Dihydrofolate reductase (DHFR), EC 1.5.1.3
   7,8-Dihydrofolate + H+ + NADPH <=> NADP+ + 5,6,7,8-Tetrahydrofolate  (cytosol)
   Genes: WP_072830810.1 or WP_084666127.1

6. 1-deoxy-D-xylulose 5-phosphate synthase (DXPS), EC 2.2.1.7
   Glyceraldehyde 3-phosphate + H+ + Pyruvate => CO2 + 1-deoxy-D-xylulose 5-phosphate  (cytosol)
   Genes: WP_072829597.1

7. 1-deoxy-D-xylulose reductoisomerase (DXPRIi), EC 1.1.1.267
   1-deoxy-D-xylulose 5-phosphate + H+ + NADPH => 2-C-methyl-D-erythritol 4-phosphate + NADP+  (cytosol)
   Genes: WP_072829421.1

8. 2-C-methyl-D-erythritol 4-phosphate cytidylyltransferase (MEPCT), EC 2.7.7.60
   2-C-methyl-D-erythritol 4-phosphate + CTP + H+ => 4-(cytidine 5'-diphospho)-2-C-methyl-D-erythritol + Diphosphate  (cytosol)
   Genes: WP_072832768.1

9. 4-(cytidine 5'-diphospho)-2-C-methyl-D-erythritol kinase (CDPMEK), EC 2.7.1.148
   4-(cytidine 5'-diphospho)-2-C-methyl-D-erythritol + ATP => 2-phospho-4-(cytidine 5'-diphospho)-2-C-methyl-D-erythritol + ADP + H+  (cytosol)
   Genes: WP_072831435.1

10. 2-C-methyl-D-erythritol 2,4-cyclodiphosphate synthase (MECDPS), EC 4.6.1.12
   2-phospho-4-(cytidine 5'-diphospho)-2-C-methyl-D-erythritol => 2-C-methyl-D-erythritol 2,4-cyclodiphosphate + CMP  (cytosol)
   Genes: WP_072831646.1

11. 2C-methyl-D-erythritol 2,4 cyclodiphosphate dehydratase (MECDPDH2)
   2-C-methyl-D-erythritol 2,4-cyclodiphosphate + NADH => 1-hydroxy-2-methyl-2-(E)-butenyl 4-diphosphate + H2O + NAD+  (cytosol)
   Genes: WP_072829425.1 or WP_072829743.1

12. 1-hydroxy-2-methyl-2-(E)-butenyl 4-diphosphate reductase (dmpp) (DMPPS), EC 1.17.1.2
   H+ + 1-hydroxy-2-methyl-2-(E)-butenyl 4-diphosphate + NADH => Dimethylallyl diphosphate + H2O + NAD+  (cytosol)
   Genes: WP_072830019.1

13. Dimethylallyltranstransferase (DMATT), EC 2.5.1.1
   Dimethylallyl diphosphate + Isopentenyl diphosphate => Geranyl diphosphate + Diphosphate  (cytosol)
   Genes: WP_072829593.1

14. Geranyltranstransferase (GRTT), EC 2.5.1.10
   Geranyl diphosphate + Isopentenyl diphosphate => Farnesyl diphosphate + Diphosphate  (cytosol)
   Genes: WP_072829593.1

15. Octaprenyl pyrophosphate synthase (OCTDPS), EC 2.5.1.90
   Farnesyl diphosphate + 5 Isopentenyl diphosphate => All-trans-Octaprenyl diphosphate + 5 Diphosphate  (cytosol)

16. 1,4-dihydroxy-2-naphthoate octaprenyltransferase (DHNAOT)
   1,4-Dihydroxy-2-naphthoate + All-trans-Octaprenyl diphosphate => 2-Demethylmenaquinone 8 + CO2 + H+ + Diphosphate  (cytosol)

17. S-adenosylmethione:2-demethylmenaquinone methyltransferase (AMMQT8_2)
   2-Demethylmenaquinone 8 + S-Adenosyl-L-methionine => S-Adenosyl-L-homocysteine + H+ + Menaquinone 8  (cytosol)
   Genes: WP_072829061.1

18. Undecaprenyl diphosphate synthase (UDCPDPS), EC 2.5.1, 2.5.1.31, 2.5.1.
   Farnesyl diphosphate + 8 Isopentenyl diphosphate => 8 Diphosphate + Undecaprenyl diphosphate  (cytosol)
   Genes: WP_072829417.1 or WP_072832140.1

19. 1-hydroxy-2-methyl-2-(E)-butenyl 4-diphosphate reductase (ipdp) (IPDPS), EC 1.17.1.2
   H+ + 1-hydroxy-2-methyl-2-(E)-butenyl 4-diphosphate + NADH => H2O + Isopentenyl diphosphate + NAD+  (cytosol)
   Genes: WP_072830019.1

20. Thiazole phosphate synthesis (THZPSN)
   ATP + L-Cysteine + 1-deoxy-D-xylulose 5-phosphate + L-Tyrosine => 4-Methyl-5-(2-phosphoethyl)-thiazole + L-Alanine + AMP + CO2 + H+ + H2O + Diphosphate + 4-Hydroxy-benzyl alcohol  (cytosol)
   Genes: WP_072832453.1

21. Thiamine-phosphate diphosphorylase (TMPPP), EC 2.5.1.3
   2-Methyl-4-amino-5-hydroxymethylpyrimidine diphosphate + 4-Methyl-5-(2-phosphoethyl)-thiazole + H+ => Diphosphate + Thiamin monophosphate  (cytosol)
   Genes: WP_072829694.1 or WP_084666064.1

22. Thiamine-phosphate kinase (TMPK), EC 2.7.4.16
   ATP + Thiamin monophosphate => ADP + Thiamine diphosphate  (cytosol)

23. Acidphosphatase (THMDP), EC 3.1.3.2
   2 H2O + Thiamine diphosphate => H+ + 2 Phosphate + Thiamin  (cytosol)

24. Alanine transaminase (ALATA_L2)
   L-Alanine + Pyridoxal 5'-phosphate => Pyridoxamine 5'-phosphate + Pyruvate  (cytosol)
   Genes: WP_072832585.1

25. Pyridoxamine 5'-phosphate oxidase (PYAM5PO), EC 1.4.3.5
   H2O + O2 + Pyridoxamine 5'-phosphate => Hydrogen peroxide + Ammonium + Pyridoxal 5'-phosphate  (cytosol)

26. D-alanine transaminase (ALATA_D2)
   D-Alanine + Pyridoxal 5'-phosphate => Pyridoxamine 5'-phosphate + Pyruvate  (cytosol)
   Genes: WP_072832585.1

27. Thiazole phosphate synthesis (THZPSN3)
   ATP + Dehydroglycine + 1-deoxy-D-xylulose 5-phosphate + H+ + IscS with bound sulfur + NADPH => 4-Methyl-5-(2-phosphoethyl)-thiazole + AMP + CO2 + 2 H2O + IscS sulfur acceptor protein + NADP+ + Diphosphate  (cytosol)

28. ISC Cysteine desulfuration (ICYSDS)
   L-Cysteine + IscS sulfur acceptor protein => L-Alanine + IscS with bound sulfur  (cytosol)
   Genes: WP_072829235.1

29. ISC [2Fe-2S] regeneration (I2FE2SR)
   [2Fe-1S] desulfurated iron-sulfur cluster + IscS with bound sulfur + IscU scaffold protein => 4 H+ + IscS sulfur acceptor protein + IscU with bound [2Fe-2S] cluster  (cytosol)
   Genes: WP_072829235.1 and WP_072829237.1

30. ISC [2Fe-2S] Transfer (I2FE2ST)
   4 H+ + IscU with bound [2Fe-2S] cluster => [2Fe-2S] iron-sulfur cluster + IscU scaffold protein  (cytosol)
   Genes: WP_072829235.1 and WP_072829237.1

31. Biotin synthase (BTS5)
   [2Fe-2S] iron-sulfur cluster + S-Adenosyl-L-methionine + Dethiobiotin => [2Fe-1S] desulfurated iron-sulfur cluster + Biotin + 5'-Deoxyadenosine + H+ + L-Methionine  (cytosol)
   Genes: WP_072829155.1

32. Biotin synthase (BTS3r), EC 2.8.1.6
   Dethiobiotin + 2 Sulfur <=> Biotin + Hydrogen sulfide  (cytosol)
   Genes: WP_072832454.1

33. 5'-deoxyadenosine nuclosidase (5DOAN)
   5'-Deoxyadenosine + H2O => 5'-deoxyribose + Adenine  (cytosol)

34. Glutamyl-tRNA synthetase (GLUTRS), EC 6.1.1.24
   ATP + L-Glutamate + TRNA (Glu) => AMP + L-Glutamyl-tRNA(Glu) + Diphosphate  (cytosol)
   Genes: WP_072830707.1

35. Glutamyl-tRNA reductase (GLUTRR), EC 1.2.1.70
   L-Glutamyl-tRNA(Glu) + H+ + NADPH => L-Glutamate 1-semialdehyde + NADP+ + TRNA (Glu)  (cytosol)
   Genes: WP_072830138.1

36. Glutamate-1-semialdehyde aminotransferase (G1SAT), EC 5.4.3.8
   L-Glutamate 1-semialdehyde <=> 5-Amino-4-oxopentanoate  (cytosol)
   Genes: WP_072830127.1

37. Porphobilinogen synthase (PPBNGS), EC 4.2.1.24
   2 5-Amino-4-oxopentanoate => H+ + 2 H2O + Porphobilinogen  (cytosol)
   Genes: WP_072830130.1

38. Hydroxymethylbilane synthase (HMBS), EC 4.3.1.8
   H2O + 4 Porphobilinogen => Hydroxymethylbilane + 4 Ammonium  (cytosol)
   Genes: WP_072830134.1

39. Uroporphyrinogen-III synthase (UPP3S), EC 4.2.1.75
   Hydroxymethylbilane => H2O + Uroporphyrinogen III  (cytosol)
   Genes: WP_072830132.1

40. Uroporphyrinogen decarboxylase (uroporphyrinogen III) (UPPDC1), EC 4.1.1.37
   4 H+ + Uroporphyrinogen III => 4 CO2 + Coproporphyrinogen III  (cytosol)

41. Coproporphyrinogen oxidase (O2 required) (CPPPGO), EC 1.3.3.3
   Coproporphyrinogen III + 2 H+ + O2 => 2 CO2 + 2 H2O + Protoporphyrinogen IX  (cytosol)
   Genes: WP_072829375.1 or WP_072832647.1

42. Protoporphyrinogen oxidase (aerobic) (PPPGO), EC 1.3.3.4
   1.5 O2 + Protoporphyrinogen IX => 3 H2O + Protoporphyrin  (cytosol)
   Genes: WP_072831422.1

43. Ferrochelatase (FCLT), EC 4.99.1.1
   Fe2+ + Protoporphyrin => 2 H+ + Protoheme  (cytosol)

44. 4-amino-2-methyl-5-phosphomethylpyrimidine synthetase (AMPMS2)
   5-amino-1-(5-phospho-D-ribosyl)imidazole + H2O + NAD+ => 4-Amino-2-methyl-5-phosphomethylpyrimidine + 2 Formate + 3 H+ + NADH  (cytosol)
   Genes: WP_072831125.1

45. Phosphomethylpyrimidine kinase (PMPK), EC 2.7.4.7
   4-Amino-2-methyl-5-phosphomethylpyrimidine + ATP => 2-Methyl-4-amino-5-hydroxymethylpyrimidine diphosphate + ADP  (cytosol)
   Genes: WP_072829680.1 or WP_072829690.1

46. Aspartate 1-decarboxylase (ASP1DC), EC 4.1.1.15
   L-Aspartate + H+ => Beta-Alanine + CO2  (cytosol)
   Genes: WP_072831303.1

47. Pantothenate synthase (PANTS), EC 6.3.2.1
   Beta-Alanine + ATP + (R)-Pantoate => AMP + H+ + (R)-Pantothenate + Diphosphate  (cytosol)
   Genes: WP_072831302.1

48. Pantothenate kinase (PNTK), EC 2.7.1.33
   ATP + (R)-Pantothenate => D-4'-Phosphopantothenate + ADP + H+  (cytosol)
   Genes: WP_072829268.1 or WP_072832530.1

49. Phosphopantothenate-cysteine ligase (PPNCL2), EC 6.3.2.5
   D-4'-Phosphopantothenate + CTP + L-Cysteine => N-((R)-4-Phosphopantothenoyl)-L-cysteine + CMP + H+ + Diphosphate  (cytosol)
   Genes: WP_072829322.1

50. Phosphopantothenoylcysteine decarboxylase (PPCDC), EC 4.1.1.36
   N-((R)-4-Phosphopantothenoyl)-L-cysteine + H+ => CO2 + Pantetheine 4'-phosphate  (cytosol)
   Genes: WP_072829322.1

51. Pantetheine-phosphate adenylyltransferase (PTPATi), EC 2.7.7.3
   ATP + H+ + Pantetheine 4'-phosphate => Dephospho-CoA + Diphosphate  (cytosol)
   Genes: WP_072829353.1 or WP_072831717.1

52. Dephospho-CoA kinase (DPCOAK), EC 2.7.1.24
   ATP + Dephospho-CoA => ADP + CoA + H+  (cytosol)
   Genes: WP_072830558.1

53. L-aspartate oxidase (ASPO6), EC 1.4.3.16
   L-Aspartate + O2 => H+ + Hydrogen peroxide + Iminoaspartate  (cytosol)

54. Quinolinate synthase (QULNS), EC 2.5.1.72
   Dihydroxyacetone phosphate + Iminoaspartate => 2 H2O + Phosphate + Quinolinate  (cytosol)
   Genes: WP_072831135.1

55. Nicotinate-nucleotide diphosphorylase (carboxylating) (NNDPR), EC 2.4.2.19
   2 H+ + 5-Phospho-alpha-D-ribose 1-diphosphate + Quinolinate => CO2 + Nicotinate D-ribonucleotide + Diphosphate  (cytosol)
   Genes: WP_072831139.1

56. Biotin synthase (BTS4), EC 2.8.1.6
   S-Adenosyl-L-methionine + Dethiobiotin + Sulfur => Biotin + 5'-Deoxyadenosine + H+ + L-Methionine  (cytosol)
   Genes: WP_072829155.1

57. 3,4-Dihydroxy-2-butanone-4-phosphate synthase (DB4PS), EC 4.1.99.12
   D-Ribulose 5-phosphate => 3,4-dihydroxy-2-butanone 4-phosphate + Formate + H+  (cytosol)
   Genes: WP_072832109.1

58. Riboflavin synthase (RBFSa), EC 2.5.1.78
   4-(1-D-Ribitylamino)-5-aminouracil + 3,4-dihydroxy-2-butanone 4-phosphate => 6,7-Dimethyl-8-(1-D-ribityl)lumazine + 2 H2O + Phosphate  (cytosol)
   Genes: WP_072832110.1

59. Riboflavin synthase (RBFSb), EC 2.5.1.9
   2 6,7-Dimethyl-8-(1-D-ribityl)lumazine => 4-(1-D-Ribitylamino)-5-aminouracil + Riboflavin  (cytosol)

60. Flavin reductase (NAD) (FLVRx), EC 1.5.1.41
   H+ + NADH + Riboflavin => NAD+ + Reduced riboflavin  (cytosol)
   Genes: WP_072830433.1

61. Riboflavin kinase (RBFK), EC 2.7.1.26
   ATP + Riboflavin => ADP + FMN + H+  (cytosol)
   Genes: WP_072829445.1

62. FMN adenylyltransferase (FMNAT), EC 2.7.7.2
   ATP + FMN + H+ => FAD + Diphosphate  (cytosol)
   Genes: WP_072829445.1

63. FMN reductase (FMNRx), EC 1.5.1.42
   FMN + H+ + NADH => Reduced FMN + NAD+  (cytosol)
   Genes: WP_072830012.1

64. Glutathione oxidoreductase (GTHOr), EC 1.8.1.7
   Oxidized glutathione + H+ + NADPH <=> 2 Reduced glutathione + NADP+  (cytosol)
   Genes: WP_072831940.1

65. GTP cyclohydrolase I (GTPCI), EC 3.5.4.16
   GTP + H2O => 2-Amino-4-hydroxy-6-(erythro-1,2,3-trihydroxypropyl)dihydropteridine triphosphate + Formate + H+  (cytosol)
   Genes: WP_072830194.1

66. Dihydroneopterin triphosphate pyrophosphatase (DNTPPA), EC 3.6.1.67
   2-Amino-4-hydroxy-6-(erythro-1,2,3-trihydroxypropyl)dihydropteridine triphosphate + H2O => Dihydroneopterin monophosphate + H+ + Diphosphate  (cytosol)
   Genes: WP_072831211.1 or WP_072832032.1 or WP_072832642.1

67. Dihydroneopterin monophosphate dephosphorylase (DNMPPA), EC 3.6.1.-
   Dihydroneopterin monophosphate + H2O => Dihydroneopterin + Phosphate  (cytosol)
   Genes: WP_072832642.1

68. Dihydroneopterin aldolase reversible (DHNPA2r), EC 4.1.2.25
   Dihydroneopterin <=> 6-hydroxymethyl dihydropterin + Glycolaldehyde  (cytosol)
   Genes: WP_072831604.1

69. 6-hydroxymethyl-dihydropterin pyrophosphokinase (HPPK2), EC 2.7.6.3
   6-hydroxymethyl dihydropterin + ATP => 6-hydroxymethyl-dihydropterin pyrophosphate + AMP + H+  (cytosol)

70. GTP cyclohydrolase II (25drapp) (GTPCII2), EC 3.5.4.25
   GTP + 3 H2O => 2,5-Diamino-6-(ribosylamino)-4-(3H)-pyrimidinone 5'-phosphate + Formate + 2 H+ + Diphosphate  (cytosol)
   Genes: WP_072832109.1

71. Diaminohydroxyphosphoribosylaminopryrimidine deaminase (25drapp) (DHPPDA2), EC 3.5.4.26
   2,5-Diamino-6-(ribosylamino)-4-(3H)-pyrimidinone 5'-phosphate + H+ + H2O => 5-Amino-6-(5'-phosphoribosylamino)uracil + Ammonium  (cytosol)

72. 5-amino-6-(5-phosphoribosylamino)uracil reductase (APRAUR), EC 1.1.1.193
   5-Amino-6-(5'-phosphoribosylamino)uracil + H+ + NADPH => 5-Amino-6-(5'-phosphoribitylamino)uracil + NADP+  (cytosol)
   Genes: WP_072832107.1

73. Pyrimidine phosphatase (PMDPHT), EC 3.1.3.-
   5-Amino-6-(5'-phosphoribitylamino)uracil + H2O => 4-(1-D-Ribitylamino)-5-aminouracil + Phosphate  (cytosol)

74. GTP diphosphokinase (GTPDPK), EC 2.7.6.5
   ATP + GTP => AMP + Guanosine 3'-diphosphate 5'-triphosphate + H+  (cytosol)
   Genes: WP_072832342.1 or WP_072832650.1

75. Guanosine 3'-diphosphate 5'-triphosphate 3'-diphosphatase (GDPTPDP), EC 3.1.7.2
   Guanosine 3'-diphosphate 5'-triphosphate + H2O => GTP + Diphosphate  (cytosol)

76. Hydroxyethylthiazole kinase (HETZK), EC 2.7.1.50
   4-Methyl-5-(2-hydroxyethyl)-thiazole + ATP => 4-Methyl-5-(2-phosphoethyl)-thiazole + ADP + H+  (cytosol)
   Genes: WP_084666013.1

77. Hydroxymethylpyrimidine kinase (ATP) (HMPK1), EC 2.7.1.49
   4-Amino-5-hydroxymethyl-2-methylpyrimidine + ATP => 4-Amino-2-methyl-5-phosphomethylpyrimidine + ADP + H+  (cytosol)
   Genes: WP_072829680.1 or WP_072829690.1

78. 3-methyl-2-oxobutanoate hydroxymethyltransferase (MOHMT), EC 2.1.2.11
   3-Methyl-2-oxobutanoate + H2O + 5,10-Methylenetetrahydrofolate => 2-Dehydropantoate + 5,6,7,8-Tetrahydrofolate  (cytosol)
   Genes: WP_072831301.1

79. 2-dehydropantoate 2-reductase (DPR), EC 1.1.1.169
   2-Dehydropantoate + H+ + NADPH => NADP+ + (R)-Pantoate  (cytosol)

80. NAD diphosphatase (NADDP), EC 3.6.1.9
   H2O + NAD+ => AMP + 2 H+ + NMN  (cytosol)
   Genes: WP_072832416.1 or WP_072832879.1

81. NAD kinase (NADK), EC 2.7.1.23
   ATP + NAD+ => ADP + H+ + NADP+  (cytosol)
   Genes: WP_072829601.1

82. NAD synthase (nh3) (NADS1), EC 6.3.1.5
   ATP + Deamino-NAD+ + Ammonium => AMP + H+ + NAD+ + Diphosphate  (cytosol)
   Genes: WP_072831292.1

83. Nicotinamidase (NNAM), EC 3.5.1.19
   H2O + Nicotinamide => Nicotinate + Ammonium  (cytosol)
   Genes: WP_072830070.1

84. Naphthoate synthase (NPHS), EC 4.1.3.36
   O-Succinylbenzoyl-CoA => CoA + 1,4-Dihydroxy-2-naphthoate  (cytosol)

85. Tyrosine lyase (TYRL), EC 4.1.99.19
   S-Adenosyl-L-methionine + NADPH + L-Tyrosine => P-Cresol + 5'-Deoxyadenosine + Dehydroglycine + H+ + L-Methionine + NADP+  (cytosol)
   Genes: WP_072830260.1

86. Pyridoxine 5-phosphate phosphatase (PDXPP), EC 3.1.3.74
   H2O + Pyridoxine 5'-phosphate => Phosphate + Pyridoxine  (cytosol)
   Genes: WP_072830465.1

87. Pyridoxine kinase (PYDXNK), EC 2.7.1.35
   ATP + Pyridoxine => ADP + H+ + Pyridoxine 5'-phosphate  (cytosol)

Genes: WP_072829262.1, WP_084666032.1, WP_072830196.1, WP_072830199.1, WP_072832585.1, WP_072829061.1, WP_072831125.1, WP_072832107.1, WP_072831303.1, WP_072832454.1, WP_072829155.1, WP_072831435.1, WP_072829375.1, WP_072832647.1, WP_072832109.1, WP_072830810.1, WP_084666127.1, WP_072831276.1, WP_072831604.1, WP_072830190.1, WP_072829593.1, WP_072830019.1, WP_072832642.1, WP_072831211.1, WP_072832032.1, WP_072830558.1, WP_072829421.1, WP_072829597.1, WP_072830433.1, WP_072829445.1, WP_072830012.1, WP_072830127.1, WP_072830138.1, WP_072830707.1, WP_072831940.1, WP_072830194.1, WP_072832342.1, WP_072832650.1, WP_084666013.1, WP_072830134.1, WP_072829680.1, WP_072829690.1, WP_072829235.1, WP_072829237.1, WP_072829425.1, WP_072829743.1, WP_072831646.1, WP_072832768.1, WP_072831301.1, WP_072832416.1, WP_072832879.1, WP_072829601.1, WP_072831292.1, WP_072830070.1, WP_072831139.1, WP_072831302.1, WP_072830465.1, WP_072829268.1, WP_072832530.1, WP_072830130.1, WP_072829322.1, WP_072831422.1, WP_072829353.1, WP_072831717.1, WP_072831135.1, WP_072832110.1, WP_072832453.1, WP_072829694.1, WP_084666064.1, WP_072830260.1, WP_072829417.1, WP_072832140.1, WP_072830132.1